Organism: Solanum tuberosum
Source: MapMan bin assignment (PLAZA 5.0)

Catalytic component (2):
LOC102596745, LOC102601270

Membrane-anchor component (1):
LOC102577504

MapMan bin: Protein modification > glycosylation > N-linked glycosylation > dolichol-phosphate-linked oligosaccharide precursor assembly > ALG13-ALG14 UDP-N-acetylglucosamine transferase heterodimer
Identifier: 18.1.1.4.2
Parent bin: Protein modification > glycosylation > N-linked glycosylation > dolichol-phosphate-linked oligosaccharide precursor assembly
Child terms with annotated genes: Protein modification > glycosylation > N-linked glycosylation > dolichol-phosphate-linked oligosaccharide precursor assembly > ALG13-ALG14 UDP-N-acetylglucosamine transferase heterodimer > catalytic component ALG13 (2); Protein modification > glycosylation > N-linked glycosylation > dolichol-phosphate-linked oligosaccharide precursor assembly > ALG13-ALG14 UDP-N-acetylglucosamine transferase heterodimer > membrane-anchor component ALG14 (1)
